Organism: Sphingomonas oleivorans. Proteins placed by automatic annotation (unreviewed entries).

Sub-pathway: dUMP from dCTP (dUTP route)
Step 1 of 2: dCTP deaminase (EC 3.5.4.13). Genes: dcd (CLG96_12075, A0A2T5FVT4)
  dCTP + H2O + H(+) = dUTP + NH4(+) [RHEA:22680]
Step 2 of 2: dUTP diphosphatase (EC 3.6.1.23). Genes: dut (CLG96_02245, A0A2T5G1F8)
  dUTP + H2O = dUMP + diphosphate + H(+) [RHEA:10248]

Pathway: dUMP biosynthesis (pyrimidine metabolism) in Sphingomonas oleivorans.
